Lipoprotein biosynthesis (diacylglyceryl transfer) in Micromonospora endolithica

Class: Protein modification. Proteins placed by automatic annotation (unreviewed entries).

Member: phosphatidylglycerol--prolipoprotein diacylglyceryl transferase (EC 2.5.1.145). Genes: lgt (D7223_02995, A0A3A9ZRH5)
  L-cysteinyl-[prolipoprotein] + a 1,2-diacyl-sn-glycero-3-phospho-(1'-sn-glycerol) = an S-1,2-diacyl-sn-glyceryl-L-cysteinyl-[prolipoprotein] + sn-glycerol 1-phosphate + H(+) [RHEA:56712]
